A KEGG organism pathway
Organism: Methanospirillum lacunae (Prokaryotes > Archaea > Methanobacteriota > Methanospirillum)
Projected from a reference pathway through KEGG orthologs, so not all of it need apply to this organism.
Only part of this genome's gene assignments is listed here.

[Reactions]
(R)-Mevalonate => (R)-5-Phosphomevalonate. ATP + (R)-Mevalonate <=> ADP + (R)-5-Phosphomevalonate (R02245, EC 2.7.1.36). Catalysed by mevalonate kinase: mvk (ACKUB0_08465).

This pathway is Terpenoid backbone biosynthesis - Methanospirillum lacunae.
KEGG pathway mlaa00900
Class: Metabolism > Metabolism of terpenoids and polyketides
